Clusters of the STRING functional association network
Organism: Arachis hypogaea
Each line gives the genes, then the name.

A0A444WR07, Ahy_B09g095701, Ahy_B09g097346, Ahy_B08g090509, Ahy_B08g093215, Ahy_B08g094210, Ahy_B07g088292, Ahy_B06g080449, Ahy_B06g082434, Ahy_B05g079185, Ahy_B04g069509, Ahy_B03g062474, Ahy_B03g068732, Ahy_B03g068799, Ahy_B02g058086, Ahy_B01g051441, Ahy_B01g056071, Ahy_A09g045690, Ahy_A07g030972, Ahy_A07g031622, Ahy_A07g031638, Ahy_A07g033727, Ahy_A06g026943, Ahy_A06g028577, Ahy_A04g021170, Ahy_A03g010813, Ahy_A03g013945, Ahy_A02g009391, Ahy_A01g000753, Ahy_A01g002094, Ahy_A01g002799, Ahy_A01g004027 -> UBX domain, and Spindle disassembly
Ahy_B09g097346, Ahy_B08g090509, Ahy_B08g093215, Ahy_B08g094210, Ahy_B07g088292, Ahy_B06g080449, Ahy_B06g082434, Ahy_B05g079185, Ahy_B03g062474, Ahy_B03g068732, Ahy_B02g058086, Ahy_B01g051441, Ahy_B01g056071, Ahy_A09g045690, Ahy_A07g031622, Ahy_A07g031638, Ahy_A07g033727, Ahy_A06g026943, Ahy_A06g028577, Ahy_A03g010813, Ahy_A02g009391, Ahy_A01g000753, Ahy_A01g002799, Ahy_A01g004027 -> UBX domain, and Spindle disassembly
Ahy_B08g090509, Ahy_B07g088292, Ahy_B06g080449, Ahy_B02g058086, Ahy_B01g051441, Ahy_A07g031622, Ahy_A06g028577, Ahy_A03g010813 -> Mixed, incl. UBA-like domain, and NPL4 family
Ahy_B10g100334, Ahy_B04g071278, Ahy_B03g066672, Ahy_A06g027528, Ahy_A03g015118, Ahy_A01g003803 -> FERM domain, and Ketol-acid reductoisomerase
Ahy_B08g094210, Ahy_B05g079185, Ahy_B01g056071, Ahy_A09g045690, Ahy_A07g033727, Ahy_A06g026943, Ahy_A01g002799, Ahy_A01g004027 -> Mixed, incl. UBA-like domain, and NPL4 family
Ahy_B09g096788, Ahy_B07g088668, Ahy_A05g023609, Ahy_A03g012643, Ahy_A03g016731 -> Cell division protein 48 (CDC48), N-terminal domain, and Ufd1-like, Nn domain
Ahy_B10g100531, Ahy_B10g101584, Ahy_B10g106186, Ahy_B09g099746, Ahy_B09g099827, Ahy_B07g087879, Ahy_B07g087880, Ahy_B06g081199, Ahy_B06g085800, Ahy_B05g076682, Ahy_B05g078467, Ahy_A04g021239, Ahy_B03g062079, Ahy_B03g062384, Ahy_B03g064855, Ahy_B03g066116, Ahy_B02g058069, Ahy_B02g060069, Ahy_B01g053216, Ahy_A10g047086, Ahy_A09g045196, Ahy_A09g046042, Ahy_A07g031974, Ahy_A07g031975, Ahy_A06g027701, Ahy_A06g030696, Ahy_A05g025181, Ahy_A03g010729, Ahy_A03g012309, Ahy_A03g013419, Ahy_A03g014520, Ahy_A03g015501, Ahy_A02g008115, Ahy_A01g003294 -> Mixed, incl. Derlin, and Sel1-like repeat
Ahy_B10g100531, Ahy_B10g101584, Ahy_B10g106186, Ahy_B09g099746, Ahy_B09g099827, Ahy_B07g087879, Ahy_B06g081199, Ahy_B06g085800, Ahy_B05g076682, Ahy_B05g078467, Ahy_A04g021239, Ahy_B03g062079, Ahy_B03g062384, Ahy_B03g064855, Ahy_B03g066116, Ahy_B02g058069, Ahy_B02g060069, Ahy_B01g053216, Ahy_A10g047086, Ahy_A09g045196, Ahy_A07g031975, Ahy_A06g027701, Ahy_A05g025181, Ahy_A03g010729, Ahy_A03g013419, Ahy_A03g014520, Ahy_A03g015501, Ahy_A02g008115, Ahy_A01g003294 -> Mixed, incl. Derlin, and Sel1-like repeat
Ahy_B10g100531, Ahy_B10g101584, Ahy_B07g087879, Ahy_B06g085800, Ahy_B05g076682, Ahy_B05g078467, Ahy_A04g021239, Ahy_B03g062079, Ahy_B03g062384, Ahy_B03g064855, Ahy_B03g066116, Ahy_B02g058069, Ahy_B02g060069, Ahy_B01g053216, Ahy_A10g047086, Ahy_A09g045196, Ahy_A06g027701, Ahy_A05g025181, Ahy_A03g010729, Ahy_A03g013419, Ahy_A03g014520, Ahy_A03g015501, Ahy_A02g008115, Ahy_A01g003294 -> Mixed, incl. Derlin, and Sel1-like repeat
Ahy_B10g100531, Ahy_B10g101584, Ahy_B07g087879, Ahy_B05g076682, Ahy_A04g021239, Ahy_B03g062384, Ahy_B03g064855, Ahy_B03g066116, Ahy_B02g060069, Ahy_B01g053216, Ahy_A10g047086, Ahy_A09g045196, Ahy_A06g027701, Ahy_A03g010729, Ahy_A03g013419, Ahy_A03g014520, Ahy_A03g015501, Ahy_A02g008115, Ahy_A01g003294 -> Mixed, incl. Derlin, and Sel1-like repeat
Ahy_B10g101584, Ahy_B07g087879, Ahy_A04g021239, Ahy_B03g062384, Ahy_B03g064855, Ahy_B03g066116, Ahy_B02g060069, Ahy_A09g045196, Ahy_A02g008115, Ahy_A01g003294 -> Mixed, incl. Derlin, and Sel1 repeat
Ahy_A04g021239, Ahy_B03g062384, Ahy_B03g064855, Ahy_B02g060069, Ahy_A01g003294 -> Derlin, and Sel1 repeat
Ahy_B05g076682, Ahy_B01g053216, Ahy_A03g010729, Ahy_A03g013419, Ahy_A03g015501 -> Mixed, incl. Sel1 repeat, and Protein OS-9-like
Ahy_B06g084327, Ahy_B03g062491, Ahy_B03g063223, Ahy_A07g036036, Ahy_A03g010829, Ahy_A03g011576 -> Cholesterol binding, and E3 ubiquitin-protein ligase RNF5/RNF185-like
Ahy_B08g093455, Ahy_B08g093460, Ahy_B04g068958, Ahy_B04g068959, Ahy_A08g039821, Ahy_A04g021632, Ahy_A04g021631 -> Mixed, incl. Holliday junction resolvase MOC1-like, and Methyltransferase-like protein 22
A0A444WT81, Ahy_B10g105142, Ahy_A08g040358, Ahy_A07g033816, Ahy_A01g002392 -> EF-hand domain pair, and EF-hand, calcium binding motif
Ahy_B10g101184, Ahy_B10g101972, Ahy_B10g101985, Ahy_B10g103503, Ahy_B10g106370, Ahy_B09g094523, Ahy_B09g094983, Ahy_B09g100083, Ahy_B08g091045, Ahy_B08g094215, Ahy_B07g087868, Ahy_B06g079898, Ahy_B06g080518, Ahy_B06g081265, Ahy_B06g086096, Ahy_B05g076787, Ahy_B05g077692, Ahy_B05g078244, Ahy_B04g070539, Ahy_A04g018407, Ahy_B03g062252, Ahy_B03g064814, Ahy_B03g067840, Ahy_B02g057242, Ahy_B02g059557, Ahy_B02g059558, Ahy_B02g059555, Ahy_B01g054118, Ahy_B01g054842, Ahy_A10g046904, Ahy_A10g047319, Ahy_A10g049693, Ahy_A10g050275, Ahy_A10g051197, Ahy_A09g042305, Ahy_A09g046426, Ahy_A08g037455, Ahy_A08g037945, Ahy_A08g038183, Ahy_A07g031464, Ahy_A07g031983, Ahy_A07g033803, Ahy_A07g034181, Ahy_A06g027017, Ahy_A06g027555, Ahy_A06g028650, Ahy_A05g021726, Ahy_A05g025373, Ahy_A04g020310, Ahy_A03g010138, Ahy_A03g013553, Ahy_A03g016061, Ahy_A03g016496, Ahy_A02g005187, Ahy_A02g005248, Ahy_A02g006080, Ahy_A02g006126, Ahy_A01g001958, Ahy_A01g002874 -> Class I peroxisomal membrane protein import, and Peroxisomal membrane transport
Ahy_B10g101184, Ahy_B10g101972, Ahy_B10g101985, Ahy_B10g103503, Ahy_B10g106370, Ahy_B09g094523, Ahy_B09g094983, Ahy_B09g100083, Ahy_B08g091045, Ahy_B08g094215, Ahy_B07g087868, Ahy_B06g079898, Ahy_B06g080518, Ahy_B06g081265, Ahy_B06g086096, Ahy_B05g076787, Ahy_B05g077692, Ahy_B05g078244, Ahy_B04g070539, Ahy_A04g018407, Ahy_B03g064814, Ahy_B03g067840, Ahy_B02g057242, Ahy_B02g059557, Ahy_B02g059558, Ahy_B02g059555, Ahy_B01g054118, Ahy_B01g054842, Ahy_A10g047319, Ahy_A10g049693, Ahy_A10g050275, Ahy_A10g051197, Ahy_A09g046426, Ahy_A08g037455, Ahy_A08g038183, Ahy_A07g031464, Ahy_A07g033803, Ahy_A07g034181, Ahy_A06g027017, Ahy_A06g027555, Ahy_A06g028650, Ahy_A05g021726, Ahy_A05g025373, Ahy_A04g020310, Ahy_A03g010138, Ahy_A03g013553, Ahy_A03g016061, Ahy_A03g016496, Ahy_A02g005187, Ahy_A02g005248, Ahy_A02g006080, Ahy_A02g006126, Ahy_A01g001958, Ahy_A01g002874 -> Peroxisome organization, and NAD transport
Ahy_B10g101184, Ahy_B10g101972, Ahy_B10g101985, Ahy_B10g103503, Ahy_B09g094523, Ahy_B09g094983, Ahy_B09g100083, Ahy_B08g091045, Ahy_B08g094215, Ahy_B07g087868, Ahy_B06g079898, Ahy_B06g080518, Ahy_B06g081265, Ahy_B06g086096, Ahy_B05g076787, Ahy_B05g078244, Ahy_B04g070539, Ahy_A04g018407, Ahy_B03g064814, Ahy_B03g067840, Ahy_B02g057242, Ahy_B02g059557, Ahy_B02g059558, Ahy_B02g059555, Ahy_B01g054118, Ahy_B01g054842, Ahy_A10g047319, Ahy_A10g051197, Ahy_A09g046426, Ahy_A08g037455, Ahy_A08g038183, Ahy_A07g031464, Ahy_A07g033803, Ahy_A06g027017, Ahy_A06g027555, Ahy_A06g028650, Ahy_A05g021726, Ahy_A05g025373, Ahy_A04g020310, Ahy_A03g010138, Ahy_A03g013553, Ahy_A03g016061, Ahy_A02g005187, Ahy_A02g005248, Ahy_A02g006080, Ahy_A02g006126, Ahy_A01g001958, Ahy_A01g002874 -> Peroxisome organization
Ahy_B10g101184, Ahy_B10g101985, Ahy_B10g103503, Ahy_B09g094523, Ahy_B09g094983, Ahy_B08g094215, Ahy_B06g079898, Ahy_B06g080518, Ahy_B06g081265, Ahy_B06g086096, Ahy_B05g076787, Ahy_B05g078244, Ahy_B04g070539, Ahy_A04g018407, Ahy_B03g064814, Ahy_B02g057242, Ahy_B02g059557, Ahy_B02g059558, Ahy_B02g059555, Ahy_B01g054118, Ahy_B01g054842, Ahy_A10g047319, Ahy_A10g051197, Ahy_A09g046426, Ahy_A08g037455, Ahy_A08g038183, Ahy_A07g031464, Ahy_A07g033803, Ahy_A06g027017, Ahy_A06g027555, Ahy_A05g021726, Ahy_A05g025373, Ahy_A04g020310, Ahy_A03g010138, Ahy_A03g013553, Ahy_A03g016061, Ahy_A02g005187, Ahy_A02g005248, Ahy_A02g006080, Ahy_A02g006126, Ahy_A01g001958, Ahy_A01g002874 -> Peroxisomal membrane transport, and Peroxisomal biogenesis factor 11
Ahy_B10g101184, Ahy_B09g094523, Ahy_B09g094983, Ahy_B06g079898, Ahy_B06g080518, Ahy_B06g081265, Ahy_B05g078244, Ahy_B04g070539, Ahy_B02g057242, Ahy_B02g059558, Ahy_B02g059555, Ahy_B01g054842, Ahy_A10g047319, Ahy_A10g051197, Ahy_A09g046426, Ahy_A06g027017, Ahy_A06g027555, Ahy_A05g021726, Ahy_A04g020310, Ahy_A03g010138, Ahy_A03g013553, Ahy_A02g005187, Ahy_A01g001958 -> Protein targeting to peroxisome
Ahy_B10g101184, Ahy_B09g094523, Ahy_B09g094983, Ahy_B06g079898, Ahy_B06g080518, Ahy_B04g070539, Ahy_B02g057242, Ahy_A10g051197, Ahy_A09g046426, Ahy_A06g027017, Ahy_A06g027555, Ahy_A05g021726, Ahy_A04g020310, Ahy_A03g013553, Ahy_A01g001958 -> Protein import into peroxisome matrix
Ahy_B06g079898, Ahy_B06g080518, Ahy_B04g070539, Ahy_B02g057242, Ahy_A10g051197, Ahy_A09g046426, Ahy_A06g027555, Ahy_A05g021726, Ahy_A03g013553, Ahy_A01g001958 -> Protein import into peroxisome matrix
Ahy_B06g080518, Ahy_B04g070539, Ahy_A10g051197, Ahy_A05g021726, Ahy_A01g001958 -> Protein import into peroxisome matrix
Ahy_B06g079898, Ahy_B02g057242, Ahy_A09g046426, Ahy_A06g027555, Ahy_A03g013553 -> Pex, N-terminal, and Pex19 protein
Ahy_B10g101184, Ahy_B09g094523, Ahy_B09g094983, Ahy_A06g027017, Ahy_A04g020310 -> Protein import into peroxisome matrix
Ahy_B06g081265, Ahy_B02g059555, Ahy_B01g054842, Ahy_A10g047319, Ahy_A03g010138 -> Pex, N-terminal, and Pex14 N-terminal domain
Ahy_B10g101985, Ahy_B10g103503, Ahy_B08g094215, Ahy_B06g086096, Ahy_B05g076787, Ahy_A04g018407, Ahy_B03g064814, Ahy_B02g059557, Ahy_B01g054118, Ahy_A08g037455, Ahy_A08g038183, Ahy_A07g031464, Ahy_A07g033803, Ahy_A05g025373, Ahy_A03g016061, Ahy_A02g005248, Ahy_A02g006080, Ahy_A02g006126, Ahy_A01g002874 -> Class I peroxisomal membrane protein import
Ahy_B08g090849, Ahy_B05g079554, Ahy_A08g038180, Ahy_A08g041239, Ahy_A05g024213, Ahy_A03g010221 -> EF-hand, calcium binding motif, and NAF/FISL domain
Ahy_B10g101985, Ahy_B08g094215, Ahy_B06g086096, Ahy_A04g018407, Ahy_B03g064814, Ahy_B02g059557, Ahy_A08g038183, Ahy_A07g031464, Ahy_A07g033803, Ahy_A05g025373, Ahy_A02g005248, Ahy_A02g006080, Ahy_A02g006126, Ahy_A01g002874 -> Mixed, incl. Protein import into peroxisome membrane, and Peroxisomal biogenesis factor 11
Ahy_A07g031464, Ahy_A07g033803, Ahy_A02g005248, Ahy_A02g006080, Ahy_A01g002874 -> Mixed, incl. Peroxisome biogenesis, and Tetrachlorohydroquinone dehalogenase
Ahy_A04g018407, Ahy_B03g064814, Ahy_B02g059557, Ahy_A08g038183, Ahy_A02g006126 -> Mixed, incl. Peroxisome biogenesis, and Tetrachlorohydroquinone dehalogenase
Ahy_B10g106370, Ahy_B05g077692, Ahy_A10g049693, Ahy_A10g050275, Ahy_A07g034181 -> Peroxisomal adenine nucleotide carrier 1/2, and NAD transport
Ahy_B03g062252, Ahy_A10g046904, Ahy_A09g042305, Ahy_A08g037945, Ahy_A07g031983 -> Peroxisomal adenine nucleotide carrier 1/2, and NAD transport
Ahy_B10g105002, Ahy_B09g100002, Ahy_B08g092782, Ahy_A09g042216, Ahy_A08g040209, Ahy_A05g021780 -> Mpv17 / PMP22 family
Ahy_B06g083682, Ahy_B04g069475, Ahy_A10g046956, Ahy_A09g043347, Ahy_A04g021196 -> Mpv17 / PMP22 family
Ahy_B07g088714, Ahy_B02g061564, Ahy_A07g036096, Ahy_A03g010598, Ahy_A02g006738 -> Cobalamin binding, and Long-chain fatty acid transporter activity
Ahy_B06g080335, Ahy_A05g025851, Ahy_B05g079445, Ahy_B04g071665, Ahy_B03g065010, Ahy_B02g057874, Ahy_B01g051454, Ahy_A07g032697, Ahy_A05g023964, Ahy_A04g018621, Ahy_A02g006468 -> NAF/FISL domain, and EF-hand, calcium binding motif
Ahy_B10g101132, Ahy_B03g063382, Ahy_A09g044692, Ahy_A08g039146, Ahy_A06g027387, Ahy_A05g021869 -> Mixed, incl. Acyl CoA binding protein, and WUSCHEL-related homeobox 8/9-like
Ahy_B03g065010, Ahy_B02g057874, Ahy_B01g051454, Ahy_A05g023964, Ahy_A04g018621 -> EF-hand, calcium binding motif
